# Chromatin organisation > post-translational histone modification > histone deacetylation > HD1 histone deacetylase family > class-I histone deacetylase activities > SNL-HDA19 histone deacetylase complex > associated component SAP18

Organism: Calamus simplicifolius
Source: MapMan bin assignment (PLAZA 5.0)

Genes assigned to this bin (1):
- CALSI_Maker00044509

Identifier: 12.3.2.1.1.2.3
Parent bin: Chromatin organisation > post-translational histone modification > histone deacetylation > HD1 histone deacetylase family > class-I histone deacetylase activities > SNL-HDA19 histone deacetylase complex
